# Aminoacyl-tRNA biosynthesis - Pseudoalteromonas agarivorans
KEGG pathway paga00970
Organism: Pseudoalteromonas agarivorans (Prokaryotes > Bacteria > other Gammaproteobacteria > Pseudoalteromonas)
Derived from the reference map by orthology, which does not show that the pathway is active here.
Class: Genetic Information Processing > Translation

Reactions
- L-Tyrosine => L-Tyrosyl-tRNA(Tyr). ATP + L-Tyrosine + tRNA(Tyr) <=> AMP + Diphosphate + L-Tyrosyl-tRNA(Tyr) (R02918, EC 6.1.1.1). Catalysed by tyrosyl-tRNA synthetase: tyrS (PAGA_a3162).
- L-Alanine => L-Alanyl-tRNA. ATP + L-Alanine + tRNA(Ala) <=> AMP + Diphosphate + L-Alanyl-tRNA (R03038, EC 6.1.1.7). Catalysed by alanyl-tRNA synthetase: alaS (PAGA_a0737).
- L-Arginine => L-Arginyl-tRNA(Arg). ATP + L-Arginine + tRNA(Arg) <=> AMP + Diphosphate + L-Arginyl-tRNA(Arg) (R03646, EC 6.1.1.19). Catalysed by arginyl-tRNA synthetase: argS (PAGA_a0839).
- L-Asparagine => L-Asparaginyl-tRNA(Asn). ATP + L-Asparagine + tRNA(Asn) <=> AMP + Diphosphate + L-Asparaginyl-tRNA(Asn) (R03648, EC 6.1.1.22). Catalysed by asparaginyl-tRNA synthetase: asnS (PAGA_a1928).
- L-Cysteine => L-Cysteinyl-tRNA(Cys). ATP + L-Cysteine + tRNA(Cys) <=> AMP + Diphosphate + L-Cysteinyl-tRNA(Cys) (R03650, EC 6.1.1.16). Catalysed by cysteinyl-tRNA synthetase: cysS (PAGA_a1241).
- L-Glutamine => Glutaminyl-tRNA. ATP + L-Glutamine + tRNA(Gln) <=> AMP + Diphosphate + Glutaminyl-tRNA (R03652, EC 6.1.1.18). Catalysed by glutaminyl-tRNA synthetase: glnS (PAGA_a1857).
- Glycine => Glycyl-tRNA(Gly). ATP + Glycine + tRNA(Gly) <=> AMP + Diphosphate + Glycyl-tRNA(Gly) (R03654, EC 6.1.1.14). Catalysed by glycyl-tRNA synthetase alpha chain: glyQ (PAGA_a0006); glycyl-tRNA synthetase beta chain: glyS (PAGA_a0008).
- L-Histidine => L-Histidyl-tRNA(His). ATP + L-Histidine + tRNA(His) <=> AMP + Diphosphate + L-Histidyl-tRNA(His) (R03655, EC 6.1.1.21). Catalysed by histidyl-tRNA synthetase: hisS (PAGA_b0240).
- L-Isoleucine => L-Isoleucyl-tRNA(Ile). ATP + L-Isoleucine + tRNA(Ile) <=> AMP + Diphosphate + L-Isoleucyl-tRNA(Ile) (R03656, EC 6.1.1.5). Catalysed by isoleucyl-tRNA synthetase: ileS (PAGA_a1190).
- L-Leucine => L-Leucyl-tRNA. ATP + L-Leucine + tRNA(Leu) <=> AMP + Diphosphate + L-Leucyl-tRNA (R03657, EC 6.1.1.4). Catalysed by leucyl-tRNA synthetase: leuS (PAGA_a2561).
- L-Lysine => L-Lysyl-tRNA. ATP + L-Lysine + tRNA(Lys) <=> AMP + Diphosphate + L-Lysyl-tRNA (R03658, EC 6.1.1.6). Catalysed by lysyl-tRNA synthetase, class II: lysS (PAGA_a0713).
- L-Methionine => L-Methionyl-tRNA. ATP + L-Methionine + tRNA(Met) <=> AMP + Diphosphate + L-Methionyl-tRNA (R03659, EC 6.1.1.10). Catalysed by methionyl-tRNA synthetase: metG (PAGA_a2247).
- L-Methionyl-tRNA + 10-Formyltetrahydrofolate <=> Tetrahydrofolate + N-Formylmethionyl-tRNA (R03940, EC 2.1.2.9). Catalysed by methionyl-tRNA formyltransferase: fmt (PAGA_a0030), PAGA_a1088.
- L-Phenylalanine => L-Phenylalanyl-tRNA(Phe). ATP + L-Phenylalanine + tRNA(Phe) <=> AMP + Diphosphate + L-Phenylalanyl-tRNA(Phe) (R03660, EC 6.1.1.20). Catalysed by phenylalanyl-tRNA synthetase alpha chain: pheS (PAGA_a2423); phenylalanyl-tRNA synthetase beta chain: pheT (PAGA_a2422).
- L-Proline => L-Prolyl-tRNA(Pro). ATP + L-Proline + tRNA(Pro) <=> AMP + Diphosphate + L-Prolyl-tRNA(Pro) (R03661, EC 6.1.1.15). Catalysed by prolyl-tRNA synthetase: proS (PAGA_a1919).
- L-Serine => L-Seryl-tRNA(Ser). ATP + L-Serine + tRNA(Ser) <=> AMP + Diphosphate + L-Seryl-tRNA(Ser) (R03662, EC 6.1.1.11). Catalysed by seryl-tRNA synthetase: serS (PAGA_a1767).
- L-Threonine => L-Threonyl-tRNA(Thr). ATP + L-Threonine + tRNA(Thr) <=> AMP + Diphosphate + L-Threonyl-tRNA(Thr) (R03663, EC 6.1.1.3). Catalysed by threonyl-tRNA synthetase: thrS (PAGA_a2145).
- L-Tryptophan => L-Tryptophanyl-tRNA(Trp). ATP + L-Tryptophan + tRNA(Trp) <=> AMP + Diphosphate + L-Tryptophanyl-tRNA(Trp) (R03664, EC 6.1.1.2). Catalysed by tryptophanyl-tRNA synthetase: trpS (PAGA_a0387).
- L-Valine => L-Valyl-tRNA(Val). ATP + L-Valine + tRNA(Val) <=> AMP + Diphosphate + L-Valyl-tRNA(Val) (R03665, EC 6.1.1.9). Catalysed by valyl-tRNA synthetase: valS (PAGA_a3109).
- L-Aspartate => L-Aspartyl-tRNA(Asp). tRNA(Asp) + L-Aspartate + ATP <=> L-Aspartyl-tRNA(Asp) + Diphosphate + AMP (R05577, EC 6.1.1.12). Catalysed by aspartyl-tRNA synthetase: aspS (PAGA_a2458).
- L-Glutamate => L-Glutamyl-tRNA(Glu). tRNA(Glu) + L-Glutamate + ATP <=> L-Glutamyl-tRNA(Glu) + Diphosphate + AMP (R05578, EC 6.1.1.17). Catalysed by glutamyl-tRNA synthetase: gltX (PAGA_a0808).
- L-Serine => L-Seryl-tRNA(Sec). ATP + L-Serine + tRNA(Sec) <=> AMP + Diphosphate + L-Seryl-tRNA(Sec) (R08218, EC 6.1.1.11). Catalysed by seryl-tRNA synthetase: serS.

Other genes on the map
- PAGA_aR105: tRNA-Asn [K14220]
- PAGA_aR107: tRNA-Asn [K14220]
- PAGA_aR078: tRNA-Asp [K14221]
- PAGA_aR089: tRNA-Cys [K14222]
- PAGA_aR072: tRNA-Ile [K14227]
- PAGA_aR031: tRNA-Trp [K14235]
- PAGA_aR040: tRNA-Trp [K14235]
- PAGA_aR103: tRNA-Tyr [K14236]
- PAGA_aR104: tRNA-Tyr [K14236]
